Propanoate metabolism - Candidatus Borrelia fainii
KEGG pathway bfai00640
Organism: Candidatus Borrelia fainii (Prokaryotes > Bacteria > Spirochaetota > Borrelia)
Genes are placed on KEGG's reference pathway by orthology. The organism may not use every step.
Class: Metabolism > Carbohydrate metabolism

[Reactions]
- Propanoyl phosphate <=> Propanoyl-CoA. Propanoyl-CoA + Orthophosphate <=> Propanoyl phosphate + CoA (R00921, EC 2.3.1.8). Catalysed by phosphate acetyltransferase: pta (BOFE_02800).
- Propanoate <=> Propanoyl phosphate. ATP + Propanoate <=> ADP + Propanoyl phosphate (R01353, EC 2.7.2.1). Catalysed by acetate kinase: ackA (BOFE_02490).
- 2-Hydroxybutanoic acid <=> 2-Oxobutanoate. 2-Hydroxybutanoic acid + NAD+ <=> 2-Oxobutanoate + NADH + H+ (R01000, EC 1.1.1.27). Catalysed by L-lactate dehydrogenase: ldh (BOFE_07690).
